Organism: Filibacter tadaridae. Proteins placed by automatic annotation (unreviewed entries).

Sub-pathway: CO(2) and NH(3) from urea (urease route)
Step 1 of 1: urease (EC 3.5.1.5). Genes: ureB (FILTAD_01019, A0A3P5WSJ8), ureA (FILTAD_01018, A0A3P5X760), ureC (FILTAD_01020, A0A3P5X9S9)
  urea + 2 H2O + H(+) = hydrogencarbonate + 2 NH4(+) [RHEA:20557]

Pathway: urea degradation (nitrogen metabolism) in Filibacter tadaridae.
